Gluconeogenesis in Aspergillus sclerotiicarbonarius CBS 121057

Class: Carbohydrate biosynthesis. Proteins placed by automatic annotation (unreviewed entries).

Member: pyruvate, water dikinase (EC 2.7.9.2). Genes: BO78DRAFT_29687 (A0A319EB02)
  pyruvate + ATP + H2O = phosphoenolpyruvate + AMP + phosphate + 2 H(+) [RHEA:11364]
Member: triose-phosphate isomerase (EC 5.3.1.1). Genes: BO78DRAFT_36856 (A0A319DSM3), BO78DRAFT_395777 (A0A319ED65)
  D-glyceraldehyde 3-phosphate = dihydroxyacetone phosphate [RHEA:18585]
Member: phosphoenolpyruvate carboxykinase (ATP) (EC 4.1.1.49). Genes: BO78DRAFT_358867 (A0A319F612)
  oxaloacetate + ATP = phosphoenolpyruvate + ADP + CO2 [RHEA:18617]
Member: pyruvate carboxylase (EC 6.4.1.1). Genes: BO78DRAFT_429576 (A0A319EAY6)
  hydrogencarbonate + pyruvate + ATP = oxaloacetate + ADP + phosphate + H(+) [RHEA:20844]
